One subsystem of EMBL GEMs Humibacter albus DSM 18994, a genome-scale metabolic model of Humibacter albus DSM 18994: 4 reactions and 5 genes.
The model file names no subsystems; reactions are grouped by the subsystem or pathway that their identifiers have in BiGG, VMH, KEGG or MetaCyc, so a group may be only a fragment of its pathway.

1. Glutamine synthetase, EC 6.3.1.2
   ATP + L-Glutamate + Ammonium => ADP + L-Glutamine + H+ + Phosphate  (cytosol)
   Genes: WP_022899513.1

2. Glutamate synthase (NADPH), EC 1.4.1.13
   2-Oxoglutarate + L-Glutamine + H+ + NADPH => 2 L-Glutamate + NADP+  (cytosol)
   Genes: WP_022899392.1 and WP_022899393.1

3. Glutamate Decarboxylase, EC 4.1.1.15
   L-Glutamate + H+ => 4-Aminobutanoate + CO2  (cytosol)
   Genes: WP_022900402.1

4. Glutamate dehydrogenase (NADP), EC 1.4.1.4
   L-Glutamate + H2O + NADP+ <=> 2-Oxoglutarate + H+ + NADPH + Ammonium  (cytosol)
   Genes: WP_022900336.1

Genes: WP_022899513.1, WP_022900402.1, WP_022900336.1, WP_022899392.1, WP_022899393.1

Subsystem: Glutamate metabolism